Transferases: acyltransferases (EC 2.3) in the metabolic network rhea_CORGL of Corynebacterium glutamicum (strain ATCC 13032 / DSM 20300 / JCM 1318 / BCRC 11384 / CCUG 27702 / LMG 3730 / NBRC 12168 / NCIMB 10025 / NRRL B-2784 / 534)

- homoserine O-acetyltransferase: acetyl-CoA + L-homoserine <=> CoA + O-acetyl-L-homoserine [generic compartment 1]. Genes: metX. EC 2.3.1.31
- dihydrolipoyllysine-residue succinyltransferase: rheaG:10581 + succinyl-CoA <=> rheaG:10582 + CoA [generic compartment 1]. Genes: CGL_RS05635. EC 2.3.1.61
- dihydrolipoyllysine-residue acetyltransferase: N(6)-[(R)-dihydrolipoyl]-L-lysyl-[protein] + acetyl-CoA <=> N(6)-[(R)-S(8)-acetyldihydrolipoyl]-L-lysyl-[protein] + CoA [generic compartment 1]. Genes: sucB. EC 2.3.1.12
- lipoyl(octanoyl) transferase: octanoyl-[ACP] + L-lysyl-[protein] <=> holo-[ACP] + N(6)-octanoyl-L-lysyl-[protein] [generic compartment 1]. Genes: lipB. EC 2.3.1.181
- N(6)-L-threonylcarbamoyladenine synthase: adenosine(37) in tRNA + L-threonylcarbamoyladenylate <=> N(6)-L-threonylcarbamoyladenosine(37) in tRNA + AMP [generic compartment 1]. Genes: tsaD. EC 2.3.1.234
- protein acetyllysine N-acetyltransferase: N(6)-acetyl-L-lysyl-[protein] + NAD(+) + H2O <=> L-lysyl-[protein] + nicotinamide + 2''-O-acetyl-ADP-D-ribose [generic compartment 1]. Genes: CGL_RS03220. EC 2.3.1.286
- 2-isopropylmalate synthase: acetyl-CoA + 3-methyl-2-oxobutanoate + H2O <=> CoA + H(+) + (2S)-2-isopropylmalate [generic compartment 1]. Genes: leuA. EC 2.3.3.13
- phosphate acetyltransferase: acetyl-CoA + phosphate <=> CoA + acetyl phosphate [generic compartment 1]. Genes: Cgl2753. EC 2.3.1.8
- 2,3,4,5-tetrahydropyridine-2,6-dicarboxylate N-succinyltransferase: succinyl-CoA + (S)-2,3,4,5-tetrahydrodipicolinate + H2O <=> CoA + (S)-2-succinylamino-6-oxoheptanedioate [generic compartment 1]. Genes: dapD. EC 2.3.1.117
- mycothiol synthase: acetyl-CoA + 1D-myo-inositol 2-(L-cysteinylamino)-2-deoxy-alpha-D-glucopyranoside <=> CoA + H(+) + mycothiol [generic compartment 1]. Genes: mshD. EC 2.3.1.189
- citrate synthase (unknown stereospecificity): acetyl-CoA + oxaloacetate + H2O <=> citrate + CoA + H(+) [generic compartment 1]. Genes: CGL_RS04170 or CGL_RS03475 or CGL_RS03290. EC 2.3.3.16
- glutamate N-acetyltransferase: N-acetyl-L-glutamate + L-ornithine <=> L-glutamate + N(2)-acetyl-L-ornithine [generic compartment 1]. Genes: argJ. EC 2.3.1.35
- glucosamine-1-phosphate N-acetyltransferase: acetyl-CoA + alpha-D-glucosamine 1-phosphate <=> CoA + N-acetyl-alpha-D-glucosamine 1-phosphate + H(+) [generic compartment 1]. Genes: glmU. EC 2.3.1.157
- malate synthase: acetyl-CoA + glyoxylate + H2O <=> CoA + (S)-malate + H(+) [generic compartment 1]. Genes: glcB. EC 2.3.3.9
- 2-methylcitrate synthase: propanoyl-CoA + oxaloacetate + H2O <=> CoA + (2S,3S)-2-methylcitrate + H(+) [generic compartment 1]. Genes: CGL_RS03475 or CGL_RS03290. EC 2.3.3.5
- amino-acid N-acetyltransferase: acetyl-CoA + L-glutamate <=> CoA + N-acetyl-L-glutamate + H(+) [generic compartment 1]. Genes: argJ. EC 2.3.1.1
